Selenocysteinyl-tRNA(Sec) biosynthesis in Sodalis ligni

Class: Aminoacyl-tRNA biosynthesis. Proteins placed by automatic annotation (unreviewed entries).

Sub-pathway: L-seryl-tRNA(Sec) from L-serine and tRNA(Sec)
Step 1 of 1: serine--tRNA ligase (EC 6.1.1.11). Genes: serS (EZJ58_1907, A0A4R1NAW0)
  tRNA(Sec) + L-serine + ATP = L-seryl-tRNA(Sec) + AMP + diphosphate + H(+) [RHEA:42580]
  tRNA(Ser) + L-serine + ATP = L-seryl-tRNA(Ser) + AMP + diphosphate + H(+) [RHEA:12292]
